Hexose metabolism in Flintibacter faecis

Class: Carbohydrate metabolism. Proteins placed by automatic annotation (unreviewed entries).

Member: aldose 1-epimerase (EC 5.1.3.3). Genes: H8S55_03665 (A0A8J6J399)
  alpha-D-glucose = beta-D-glucose [RHEA:10264]
